FMN biosynthesis in Diplocarpon coronariae

Class: Cofactor biosynthesis. Proteins placed by automatic annotation (unreviewed entries).

Sub-pathway: FMN from riboflavin (ATP route)
Step 1 of 1: riboflavin kinase (EC 2.7.1.26). Genes: B2J93_1932 (A0A218YUG9)
  riboflavin + ATP = FMN + ADP + H(+) [RHEA:14357]
